Organism: Pelomicrobium methylotrophicum. Proteins placed by automatic annotation (unreviewed entries).

Sub-pathway: UDP from UMP (UMPK route)
Step 1 of 1: UMP kinase (EC 2.7.4.22). Genes: pyrH (FR698_00730, A0A5C7EQ15)
  UMP + ATP = UDP + ADP [RHEA:24400]

Sub-pathway: CTP from UDP
Step 2 of 2: CTP synthase (glutamine hydrolyzing) (EC 6.3.4.2). Genes: pyrG (FR698_00635, A0A5C7EP61)
  UTP + L-glutamine + ATP + H2O = CTP + L-glutamate + ADP + phosphate + 2 H(+) [RHEA:26426]
  UTP + NH4(+) + ATP = CTP + ADP + phosphate + 2 H(+) [RHEA:16597]
  L-glutamine + H2O = L-glutamate + NH4(+) [RHEA:15889]

Pathway: CTP biosynthesis via de novo pathway (pyrimidine metabolism) in Pelomicrobium methylotrophicum.
